Lipoprotein biosynthesis (diacylglyceryl transfer) in Caldisericum exile AZM16c01

Class: Protein modification. Proteins placed by automatic annotation (unreviewed entries).

Member: phosphatidylglycerol--prolipoprotein diacylglyceryl transferase (EC 2.5.1.145). Genes: lgt (CSE_05560, A0A7U6GE75)
  L-cysteinyl-[prolipoprotein] + a 1,2-diacyl-sn-glycero-3-phospho-(1'-sn-glycerol) = an S-1,2-diacyl-sn-glyceryl-L-cysteinyl-[prolipoprotein] + sn-glycerol 1-phosphate + H(+) [RHEA:56712]
